Glyoxylate Metabolism in Vibrio litoralis DSM 17657
Subsystem of EMBL GEMs Vibrio litoralis DSM 17657, a genome-scale metabolic model of Vibrio litoralis DSM 17657. It holds 4 reactions and 3 genes.
The model file names no subsystems; reactions are grouped by the subsystem or pathway that their identifiers have in BiGG, VMH, KEGG or MetaCyc, so a group may be only a fragment of its pathway.

1. Glyoxalate carboligase, EC 4.1.1.47
   2 Glyoxylate + H+ → 2-Hydroxy-3-oxopropanoate + CO2  (cytosol)
   Genes: WP_027695189.1

2. Glycerate kinase, EC 2.7.1.31
   ATP + (R)-Glycerate → 3-Phospho-D-glycerate + ADP + H+  (cytosol)
   Genes: WP_027697560.1

3. Glycolate dehydrogenase (NAD), EC 1.1.1.79
   Glyoxylate + H+ + NADH → Glycolate + NAD+  (cytosol)
   Genes: WP_051241149.1

4. Glycolate dehydrogenase (NADP), EC 1.1.1.79
   Glyoxylate + H+ + NADPH → Glycolate + NADP+  (cytosol)
   Genes: WP_051241149.1